cokagem C.okamuranus carotenoid curated: UTP and CTP dephosphorylation II
Organism: Cladosiphon okamuranus
3 reactions and 5 genes.

reaction | equation | compartment | EC | gene rule | PMID
CTP synthase | ATP + UTP + L-glutamine + H2O => 2 H+ + ADP + phosphate + CTP + L-glutamate | cytosol | - | (g4473.t1) or (g4474.t1) or (g4207.t1) | -
CTP phosphohydrolase | 2 H2O + CTP => CMP + 2 H+ + 2 phosphate | cytosol | - | (g8172.t1) or (g6703.t1) | -
UTP phosphohydrolase | UTP + 2 H2O => UMP + 2 H+ + 2 phosphate | cytosol | - | (g8172.t1) or (g6703.t1) | -

Genes: g4473.t1, g4474.t1, g4207.t1, g8172.t1, g6703.t1